A KEGG organism pathway
Organism: Drosophila yakuba (Eukaryotes > Animals > Insects > Diptera)
Genes are placed on KEGG's reference pathway by orthology. The organism may not use every step.

[Reaction sequence 1]
Step 1: 2,22,25-Trideoxyecdysone <=> 2,22-Dideoxyecdysone (R08133, EC 1.14.-.-). Catalysed by ecdysteroid 25-hydroxylase: Dyak_GE17743.
Step 2: 2,22-Dideoxyecdysone => 2-Deoxyecdysone. 2,22-Dideoxyecdysone + Oxygen + 2 Reduced adrenal ferredoxin + 2 H+ <=> 2-Deoxyecdysone + 2 Oxidized adrenal ferredoxin + H2O (R08134, EC 1.14.15.44). Catalysed by 3-dehydro-2,22-dideoxyecdysone 22-hydroxylase: Dyak_GE21407.
Step 3: 2-Deoxyecdysone <=> Ecdysone (R08135, EC 1.14.-.-). Catalysed by ecdysteroid 2-hydroxylase: Dyak_GE24206.
Step 4: Ecdysone => 20-Hydroxyecdysone. Ecdysone + Reduced acceptor + Oxygen <=> 20-Hydroxyecdysone + Acceptor + H2O (R02374, EC 1.14.99.22). Catalysed by ecdysone 20-monooxygenase: Dyak_GE22018.

[Reaction sequence 2 (genes listed for only part of it)]
Step 1: trans,trans-Farnesyl diphosphate => (2E,6E)-Farnesol. trans,trans-Farnesyl diphosphate + 2 H2O <=> (2E,6E)-Farnesol + 2 Orthophosphate (R08144, EC 3.1.3.-). Catalysed by farnesyl diphosphate phosphatase: Dyak_GE15672, Dyak_GE16927, Dyak_GE17588.
Step 2: (2E,6E)-Farnesol => 2-trans,6-trans-Farnesal. (2E,6E)-Farnesol + NADP+ <=> 2-trans,6-trans-Farnesal + NADPH + H+ (R03264, EC 1.1.1.216). Catalysed by NADP+-dependent farnesol dehydrogenase: Dyak_GE15259, Dyak_GE15260, Dyak_GE17313, Dyak_GE17424, Dyak_GE17599, Dyak_GE18948, Dyak_GE20052, Dyak_GE25000.
Step 3: 2-trans,6-trans-Farnesal => Farnesoic acid. 2-trans,6-trans-Farnesal + NAD+ + H2O <=> Farnesoic acid + NADH + H+ (R08146, EC 1.2.1.3). Catalysed by aldehyde dehydrogenase (NAD+): Dyak_GE10603, Dyak_GE18837.
Step 4: Farnesoic acid => Methyl farnesoate. Farnesoic acid + S-Adenosyl-L-methionine <=> Methyl farnesoate + S-Adenosyl-L-homocysteine (R08147, EC 2.1.1.325). Catalysed by juvenile hormone-III synthase: Dyak_GE13105.
Step 5: Methyl farnesoate => Juvenile hormone III. Reaction R08148. No gene is listed for this step.
Step 6: From the product of step 3: Farnesoic acid => Juvenile hormone III acid. Reaction R10925. No gene is listed for this step.
Step 7: Juvenile hormone III acid => Juvenile hormone III. Juvenile hormone III acid + S-Adenosyl-L-methionine <=> Juvenile hormone III + S-Adenosyl-L-homocysteine (R08151, EC 2.1.1.325). Catalysed by juvenile hormone-III synthase: Dyak_GE13105.

[Further reactions]
* Juvenile hormone III => Juvenile hormone III acid. Juvenile hormone III + H2O <=> Juvenile hormone III acid + Methanol (R08149, EC 3.1.1.59). Catalysed by juvenile-hormone esterase: Dyak_GE11753.
* Juvenile hormone III acid => (10S)-Juvenile hormone III acid diol. Juvenile hormone III acid + H2O <=> (10S)-Juvenile hormone III acid diol (R08152). Catalysed by juvenile hormone epoxide hydrolase: Dyak_GE13871, Dyak_GE13872, Dyak_GE13873.
* Juvenile hormone III => (10S)-Juvenile hormone III diol. Juvenile hormone III + H2O <=> (10S)-Juvenile hormone III diol (R08153). Catalysed by juvenile hormone epoxide hydrolase: Dyak_GE13871, Dyak_GE13872, Dyak_GE13873.
* (10S)-Juvenile hormone III diol => (10S)-Juvenile hormone III acid diol. (10S)-Juvenile hormone III diol + H2O <=> (10S)-Juvenile hormone III acid diol + Methanol (R08150, EC 3.1.1.59). Catalysed by juvenile-hormone esterase: Dyak_GE11753.
* Ecdysone => 3-Dehydroecdysone. Ecdysone + Oxygen <=> 3-Dehydroecdysone + Hydrogen peroxide (R02373, EC 1.1.3.16). Catalysed by ecdysone oxidase: Dyak_GE16082.
* 20-Hydroxyecdysone <=> 20,26-Dihydroxyecdysone (R08143, EC 1.14.-.-). Catalysed by 26-hydroxylase: Dyak_GE15501.
* Cholesterol => 7-Dehydrocholesterol. Cholesterol + Oxygen + NADH + H+ <=> 7-Dehydrocholesterol + NAD+ + 2 H2O (R11007, EC 1.14.19.21). Catalysed by cholesterol 7-desaturase: Dyak_GE28326.
* 7-Dehydrocholesterol <=> 14alpha-Hydroxy-5beta-cholest-7-ene-3,6-dione (R08132). Catalysed by cytochrome P450 family 307 subfamily A: Dyak_GE19452, Dyak_GE20548.
* 14alpha-Hydroxy-5beta-cholest-7-ene-3,6-dione <=> 2,22-Dideoxy-3-dehydroecdysone (R08136, EC 1.14.-.-). Catalysed by ecdysteroid 25-hydroxylase: Dyak_GE17743.
* 2,22-Dideoxy-3-dehydroecdysone => 3-Dehydro-2-deoxyecdysone. 2,22-Dideoxy-3-dehydroecdysone + Oxygen + 2 Reduced adrenal ferredoxin + 2 H+ <=> 3-Dehydro-2-deoxyecdysone + 2 Oxidized adrenal ferredoxin + H2O (R08138, EC 1.14.15.44). Catalysed by 3-dehydro-2,22-dideoxyecdysone 22-hydroxylase: Dyak_GE21407.
* 3-Dehydro-2-deoxyecdysone <=> 3-Dehydroecdysone (R08139, EC 1.14.-.-). Catalysed by ecdysteroid 2-hydroxylase: Dyak_GE24206.
* Cholesterol => 7-Dehydrocholesterol. Cholesterol + Oxygen + NADPH + H+ <=> 7-Dehydrocholesterol + NADP+ + 2 H2O (R11008, EC 1.14.19.21). Catalysed by cholesterol 7-desaturase: Dyak_GE28326.

This pathway is Insect hormone biosynthesis - Drosophila yakuba.
KEGG pathway dya00981
Class: Metabolism > Metabolism of terpenoids and polyketides

[Modules complete in this genome]
* Molting hormone biosynthesis, insects, 2,22,25-trideoxyecdysone => ecdysone => 20-hydroxyecdysone (M01013)
